Organism: Roseovarius tolerans. Proteins placed by automatic annotation (unreviewed entries).

Sub-pathway: D-glyceraldehyde 3-phosphate and beta-D-fructose 6-phosphate from D-ribose 5-phosphate and D-xylulose 5-phosphate (non-oxidative stage)
Step 2 of 3: transaldolase (EC 2.2.1.2). Genes: tal (ROTO_28090, A0A0L6CS78)
  D-sedoheptulose 7-phosphate + D-glyceraldehyde 3-phosphate = D-erythrose 4-phosphate + beta-D-fructose 6-phosphate [RHEA:17053]

Sub-pathway: D-ribulose 5-phosphate from D-glucose 6-phosphate (oxidative stage)
Step 1 of 3: glucose-6-phosphate dehydrogenase (NADP(+)) (EC 1.1.1.49); glucose-6-phosphate dehydrogenase [NAD(P)(+)] (EC 1.1.1.363). Genes: zwf (ROTO_17860, A0A0L6CVI3)
  D-glucose 6-phosphate + NADP(+) = 6-phospho-D-glucono-1,5-lactone + NADPH + H(+) [RHEA:15841]
Step 2 of 3: 6-phosphogluconolactonase (EC 3.1.1.31). Genes: pgl (ROTO_17870, A0A0L6CVD9)
  6-phospho-D-glucono-1,5-lactone + H2O = 6-phospho-D-gluconate + H(+) [RHEA:12556]
Step 3 of 3: phosphogluconate dehydrogenase (NADP(+)-dependent, decarboxylating) (EC 1.1.1.44). Genes: gndA (ROTO_09830, A0A0L6CXK4)
  6-phospho-D-gluconate + NADP(+) = D-ribulose 5-phosphate + CO2 + NADPH [RHEA:10116]

Pathway: pentose phosphate pathway (carbohydrate degradation) in Roseovarius tolerans.
